Pathway: Exopolysaccharide biosynthesis - Mycobacterium novum
KEGG pathway mnm00543
Organism: Mycobacterium novum (Prokaryotes > Bacteria > Actinomycetota > Mycobacterium)
Genes are placed on KEGG's reference pathway by orthology. The organism may not use every step.
Only part of this genome's gene assignments is listed here.
Class: Metabolism > Glycan biosynthesis and metabolism

[Genes]
- MNVM_02200: serine acetyltransferase [K00640; EC 2.3.1.30]
- wecA (MNVM_05560): decaprenyl-phosphate N-acetylglucosaminephosphotransferase [K02851; EC 2.7.8.33, 2.7.8.35]
